Clusters of the STRING functional association network
Organism: Pseudomonas aeruginosa

Mixed, incl. ACT domain , and B3/4 domain: PA2030 (Hypothetical protein); PA2031 (Hypothetical protein); cynR (Transcriptional regulator CynR); PA4181 (Hypothetical protein); PA4182 (Hypothetical protein); iciA (Inhibitor of chromosome initiation IciA); PA4364 (Hypothetical protein); PA4365 (Probable transporter)
LysE type translocator: PA2929 (Hypothetical protein); PA3665 (Hypothetical protein); PA4507 (Hypothetical protein); PA4508 (Probable transcriptional regulator); PA5341 (Hypothetical protein)
Mixed, incl. Helix_turn_helix, arabinose operon control protein, and Tetracyclin repressor-like, C-terminal domain superfamily: PA0248 (Probable transcriptional regulator); srkA (Conserved hypothetical protein); PA0487 (Probable molybdenum transport regulator); PA0564 (Probable transcriptional regulator); PA0790 (Hypothetical protein); PA0791 (Probable transcriptional regulator); PA0839 (Probable transcriptional regulator); PA1066 (Probable short-chain dehydrogenase); PA1108 (Probable major facilitator superfamily (MFS) transporter); PA1109 (Probable transcriptional regulator); PA1235 (Probable transcriptional regulator); PA1239 (Hypothetical protein); PA1241 (Probable transcriptional regulator); PA1261 (Probable transcriptional regulator); PA1536 (Conserved hypothetical protein); PA1599 (Probable transcriptional regulator); PA1607 (Conserved hypothetical protein); PA1848 (Probable major facilitator superfamily (MFS) transporter); PA1849 (Conserved hypothetical protein); PA1850 (Probable transcriptional regulator); PA2047 (Probable transcriptional regulator); PA2048 (Hypothetical protein); PA2120 (Hypothetical protein); PA2276 (Probable transcriptional regulator); PA2281 (Probable transcriptional regulator); PA2487 (Hypothetical protein); PA2488 (Probable transcriptional regulator); PA2489 (Probable transcriptional regulator); PA2490 (Conserved hypothetical protein); xylS (Transcriptional regulator XylS); PA2766 (Probable transcriptional regulator); PA2768 (Hypothetical protein); PA2883 (Hypothetical protein); PA2915 (Hypothetical protein); PA2916 (Hypothetical protein); PA2917 (Probable transcriptional regulator); PA2918 (Probable short-chain dehydrogenase); PA2919 (Hypothetical protein); PA3220 (Probable transcriptional regulator); PA3269 (Probable transcriptional regulator); PA3420 (Probable transcriptional regulator); PA3453 (Conserved hypothetical protein); mmsR (Transcriptional regulator MmsR); PA3829 (Hypothetical protein); PA3830 (Probable transcriptional regulator); PA3833 (Hypothetical protein); PA4184 (Probable transcriptional regulator); PA4287 (Hypothetical protein); PA4288 (Probable transcriptional regulator); PA4289 (Probable transporter); PA4436 (Probable transcriptional regulator); PA4830 (Hypothetical protein); PA4831 (Probable transcriptional regulator); PA5151 (Hypothetical protein); PA5431 (Probable transcriptional regulator)
Mixed, incl. Helix_turn_helix, arabinose operon control protein, and Cysteine transport: PA0248 (Probable transcriptional regulator); srkA (Conserved hypothetical protein); PA0487 (Probable molybdenum transport regulator); PA0564 (Probable transcriptional regulator); PA0790 (Hypothetical protein); PA0791 (Probable transcriptional regulator); PA1066 (Probable short-chain dehydrogenase); PA1108 (Probable major facilitator superfamily (MFS) transporter); PA1109 (Probable transcriptional regulator); PA1235 (Probable transcriptional regulator); PA1261 (Probable transcriptional regulator); PA1536 (Conserved hypothetical protein); PA1599 (Probable transcriptional regulator); PA1848 (Probable major facilitator superfamily (MFS) transporter); PA1849 (Conserved hypothetical protein); PA1850 (Probable transcriptional regulator); PA2047 (Probable transcriptional regulator); PA2048 (Hypothetical protein); PA2276 (Probable transcriptional regulator); PA2281 (Probable transcriptional regulator); PA2487 (Hypothetical protein); PA2488 (Probable transcriptional regulator); PA2489 (Probable transcriptional regulator); PA2490 (Conserved hypothetical protein); xylS (Transcriptional regulator XylS); PA2883 (Hypothetical protein); PA2915 (Hypothetical protein); PA2916 (Hypothetical protein); PA2917 (Probable transcriptional regulator); PA2918 (Probable short-chain dehydrogenase); PA2919 (Hypothetical protein); PA3220 (Probable transcriptional regulator); PA3269 (Probable transcriptional regulator); PA3420 (Probable transcriptional regulator); mmsR (Transcriptional regulator MmsR); PA3829 (Hypothetical protein); PA3830 (Probable transcriptional regulator); PA3833 (Hypothetical protein); PA4184 (Probable transcriptional regulator); PA4287 (Hypothetical protein); PA4288 (Probable transcriptional regulator); PA4289 (Probable transporter); PA4436 (Probable transcriptional regulator); PA5151 (Hypothetical protein); PA5431 (Probable transcriptional regulator)
Mixed, incl. Helix_turn_helix, arabinose operon control protein, and Cysteine transport: PA0248 (Probable transcriptional regulator); srkA (Conserved hypothetical protein); PA0487 (Probable molybdenum transport regulator); PA0564 (Probable transcriptional regulator); PA1235 (Probable transcriptional regulator); PA1261 (Probable transcriptional regulator); PA1848 (Probable major facilitator superfamily (MFS) transporter); PA1849 (Conserved hypothetical protein); PA1850 (Probable transcriptional regulator); PA2047 (Probable transcriptional regulator); PA2048 (Hypothetical protein); PA2276 (Probable transcriptional regulator); PA2281 (Probable transcriptional regulator); PA2487 (Hypothetical protein); PA2488 (Probable transcriptional regulator); PA2489 (Probable transcriptional regulator); PA2490 (Conserved hypothetical protein); xylS (Transcriptional regulator XylS); PA2883 (Hypothetical protein); PA2915 (Hypothetical protein); PA2916 (Hypothetical protein); PA2917 (Probable transcriptional regulator); PA2918 (Probable short-chain dehydrogenase); PA2919 (Hypothetical protein); PA3220 (Probable transcriptional regulator); PA3269 (Probable transcriptional regulator); PA3420 (Probable transcriptional regulator); mmsR (Transcriptional regulator MmsR); PA4184 (Probable transcriptional regulator); PA4436 (Probable transcriptional regulator); PA5431 (Probable transcriptional regulator)
Helix_turn_helix, arabinose operon control protein, and Cysteine transport: PA0248 (Probable transcriptional regulator); PA0564 (Probable transcriptional regulator); PA1235 (Probable transcriptional regulator); PA1261 (Probable transcriptional regulator); PA1848 (Probable major facilitator superfamily (MFS) transporter); PA1849 (Conserved hypothetical protein); PA1850 (Probable transcriptional regulator); PA2047 (Probable transcriptional regulator); PA2048 (Hypothetical protein); PA2276 (Probable transcriptional regulator); PA2281 (Probable transcriptional regulator); xylS (Transcriptional regulator XylS); PA2883 (Hypothetical protein); PA2915 (Hypothetical protein); PA2916 (Hypothetical protein); PA2917 (Probable transcriptional regulator); PA2918 (Probable short-chain dehydrogenase); PA2919 (Hypothetical protein); PA3220 (Probable transcriptional regulator); PA3269 (Probable transcriptional regulator); PA3420 (Probable transcriptional regulator); mmsR (Transcriptional regulator MmsR); PA4184 (Probable transcriptional regulator); PA4436 (Probable transcriptional regulator); PA5431 (Probable transcriptional regulator)
Mixed, incl. AAA domain, and Transglycosylase: PA0562 (Probable hydrolase); PA0937 (Conserved hypothetical protein); PA4698 (Hypothetical protein); PA4699 (Hypothetical protein); mrcB (Penicillin-binding protein 1B); PA4701 (Conserved hypothetical protein)
Helix_turn_helix, arabinose operon control protein, and MalT-like TPR region: PA0248 (Probable transcriptional regulator); PA0564 (Probable transcriptional regulator); PA1235 (Probable transcriptional regulator); PA1261 (Probable transcriptional regulator); PA2047 (Probable transcriptional regulator); PA2048 (Hypothetical protein); PA2276 (Probable transcriptional regulator); PA2281 (Probable transcriptional regulator); xylS (Transcriptional regulator XylS); PA2883 (Hypothetical protein); PA3220 (Probable transcriptional regulator); PA3269 (Probable transcriptional regulator); PA3420 (Probable transcriptional regulator); mmsR (Transcriptional regulator MmsR); PA4184 (Probable transcriptional regulator); PA4436 (Probable transcriptional regulator); PA5431 (Probable transcriptional regulator)
Mixed, incl. Transcription regulator HTH-like, and Rhamnose metabolism: PA0248 (Probable transcriptional regulator); PA0564 (Probable transcriptional regulator); PA2276 (Probable transcriptional regulator); PA2281 (Probable transcriptional regulator); xylS (Transcriptional regulator XylS); PA2883 (Hypothetical protein); PA3220 (Probable transcriptional regulator); PA3269 (Probable transcriptional regulator); mmsR (Transcriptional regulator MmsR); PA4184 (Probable transcriptional regulator); PA4436 (Probable transcriptional regulator)
Transcription regulator HTH-like, and Sarcosine catabolic process: xylS (Transcriptional regulator XylS); PA3220 (Probable transcriptional regulator); PA3269 (Probable transcriptional regulator); mmsR (Transcriptional regulator MmsR); PA4184 (Probable transcriptional regulator)
Mixed, incl. Cysteine transport, and Hydrogen sulfide metabolic process: PA2915 (Hypothetical protein); PA2916 (Hypothetical protein); PA2917 (Probable transcriptional regulator); PA2918 (Probable short-chain dehydrogenase); PA2919 (Hypothetical protein)
Mixed, incl. TOBE domain, and Serine/threonine-protein kinase: srkA (Conserved hypothetical protein); PA0487 (Probable molybdenum transport regulator); PA2487 (Hypothetical protein); PA2488 (Probable transcriptional regulator); PA2489 (Probable transcriptional regulator); PA2490 (Conserved hypothetical protein)
Mixed, incl. Rhamnose metabolism, and Tetracycline resistance protein TetA/multidrug resistance protein MdtG: PA0790 (Hypothetical protein); PA0791 (Probable transcriptional regulator); PA1066 (Probable short-chain dehydrogenase); PA1108 (Probable major facilitator superfamily (MFS) transporter); PA1109 (Probable transcriptional regulator); PA1536 (Conserved hypothetical protein); PA1599 (Probable transcriptional regulator); PA4287 (Hypothetical protein); PA4288 (Probable transcriptional regulator); PA4289 (Probable transporter); PA5151 (Hypothetical protein)
Mixed, incl. Tetracycline resistance protein TetA/multidrug resistance protein MdtG, and AraC-type arabinose-binding/dimerisation domain: PA1066 (Probable short-chain dehydrogenase); PA1108 (Probable major facilitator superfamily (MFS) transporter); PA1109 (Probable transcriptional regulator); PA4287 (Hypothetical protein); PA4288 (Probable transcriptional regulator); PA4289 (Probable transporter)
Rhamnose metabolism, and Sulfite exporter TauE/SafE: PA0790 (Hypothetical protein); PA0791 (Probable transcriptional regulator); PA1536 (Conserved hypothetical protein); PA1599 (Probable transcriptional regulator); PA5151 (Hypothetical protein)
Mixed, incl. Tetracyclin repressor-like, C-terminal domain superfamily, and Uncharacterised conserved protein UCP037442, alpha/beta hydrolase, RSp0795: PA0839 (Probable transcriptional regulator); PA1239 (Hypothetical protein); PA1241 (Probable transcriptional regulator); PA1607 (Conserved hypothetical protein); PA2120 (Hypothetical protein); PA2766 (Probable transcriptional regulator); PA2768 (Hypothetical protein); PA3453 (Conserved hypothetical protein); PA4830 (Hypothetical protein); PA4831 (Probable transcriptional regulator)
Mixed, incl. HxlR-like helix-turn-helix, and Acyl-coenzyme A thioesterase 13: PA1607 (Conserved hypothetical protein); PA2120 (Hypothetical protein); PA3453 (Conserved hypothetical protein); PA4830 (Hypothetical protein); PA4831 (Probable transcriptional regulator)
Mixed, incl. Small multidrug resistance protein, and Nucleoside recognition: azoR1 (FMN-dependent NADH-azoreductase 1, AzoR1); PA0786 (Probable transporter); PA0787 (Hypothetical protein); PA0864 (Probable transcriptional regulator); PA1540 (Conserved hypothetical protein); PA1541 (Probable drug efflux transporter); PA1558 (Hypothetical protein); PA1882 (Probable transporter); PA3265 (Probable transporter); PA4902 (Probable transcriptional regulator); PA5478 (Conserved hypothetical protein); gltP (Proton-glutamate symporter); PA5480 (Hypothetical protein)
Small multidrug resistance protein, and NADH:quinone oxidoreductase, FMN-dependent: azoR1 (FMN-dependent NADH-azoreductase 1, AzoR1); PA0786 (Probable transporter); PA0787 (Hypothetical protein); PA1540 (Conserved hypothetical protein); PA1541 (Probable drug efflux transporter); PA1882 (Probable transporter); PA3265 (Probable transporter)
Mixed, incl. Lipopolysaccharide biosynthesis, and Membrane assembly: gmhB (Conserved hypothetical protein); lgt (Prolipoprotein diacylglyceryl transferase); surA (Peptidyl-prolyl cis-trans isomerase SurA); ostA (Organic solvent tolerance protein OstA precursor); pmpR (pqsR-mediated PQS regulator, PmpR); ruvC (Holliday junction resolvase RuvC); ruvA (Holliday junction DNA helicase RuvA); ruvB (Holliday junction DNA helicase RuvB); tolQ (TolQ protein); tolR (TolR protein); tolA (TolA protein); tolB (TolB protein); oprL (Peptidoglycan associated lipoprotein OprL precursor); cpoB (Conserved hypothetical protein); lpxH (Conserved hypothetical protein); lolA (Periplasmic chaperone LolA); kdsB (3-deoxy-manno-octulosonate cytidylyltransferase); lpxK (Tetraacyldisaccharide 4*-kinase); PA2986 (Conserved hypothetical protein); lolD (Probable ATP-binding component of ABC transporter); PA2988 (Conserved hypothetical protein); PA3211 (Probable permease of ABC transporter); PA3212 (Probable ATP-binding component of ABC transporter); PA3213 (Hypothetical protein); PA3214 (Hypothetical protein); lpxL (Probable lauroyl acyltransferase); rfaD (ADP-L-glycero-D-mannoheptose 6-epimerase); kdsA (2-dehydro-3-deoxyphosphooctonate aldolase); lpxB (Lipid A-disaccharide synthase); lpxA (UDP-N-acetylglucosamine acyltransferase); lpxD (UDP-3-O-[3-hydroxylauroyl] glucosamine N-acyltransferase); opr86 (Outer membrane protein Opr86); bamB (Conserved hypothetical protein); PA3827 (Conserved hypothetical protein); PA3828 (Conserved hypothetical protein); lnt (Apolipoprotein N-acyltransferase); lptE (Hypothetical protein); lpxC (UDP-3-O-acyl-N-acetylglucosamine deacetylase); gmhA (Sedoheptulose 7-phosphate isomerase GmhA); PA4452 (Conserved hypothetical protein); PA4453 (Conserved hypothetical protein); PA4454 (Conserved hypothetical protein); PA4455 (Probable permease of ABC transporter); PA4456 (Probable ATP-binding component of ABC transporter); kdsD (Arabinose-5-phosphate isomerase KdsD); PA4458 (Conserved hypothetical protein); lptC (Conserved hypothetical protein); lptA-2 (Conserved hypothetical protein); PA4461 (Probable ATP-binding component of ABC transporter); comL (Competence protein ComL); lolB (Probable lipoprotein localization protein LolB); omlA (Outer membrane lipoprotein OmlA precursor); waaA (3-deoxy-D-manno-octulosonic-acid (KDO) transferase); rfaE (LPS biosynthesis protein RfaE); msbA (Transport protein MsbA)
Mixed, incl. Nucleoside recognition, and Sodium:dicarboxylate symporter, conserved site: PA0864 (Probable transcriptional regulator); PA1558 (Hypothetical protein); PA4902 (Probable transcriptional regulator); PA5478 (Conserved hypothetical protein); gltP (Proton-glutamate symporter); PA5480 (Hypothetical protein)
Mixed, incl. Lipopolysaccharide biosynthesis, and Membrane assembly: gmhB (Conserved hypothetical protein); lgt (Prolipoprotein diacylglyceryl transferase); surA (Peptidyl-prolyl cis-trans isomerase SurA); ostA (Organic solvent tolerance protein OstA precursor); pmpR (pqsR-mediated PQS regulator, PmpR); ruvC (Holliday junction resolvase RuvC); ruvA (Holliday junction DNA helicase RuvA); ruvB (Holliday junction DNA helicase RuvB); tolQ (TolQ protein); tolR (TolR protein); tolA (TolA protein); tolB (TolB protein); oprL (Peptidoglycan associated lipoprotein OprL precursor); cpoB (Conserved hypothetical protein); lpxH (Conserved hypothetical protein); lolA (Periplasmic chaperone LolA); kdsB (3-deoxy-manno-octulosonate cytidylyltransferase); lpxK (Tetraacyldisaccharide 4*-kinase); PA2986 (Conserved hypothetical protein); lolD (Probable ATP-binding component of ABC transporter); PA2988 (Conserved hypothetical protein); lpxL (Probable lauroyl acyltransferase); rfaD (ADP-L-glycero-D-mannoheptose 6-epimerase); kdsA (2-dehydro-3-deoxyphosphooctonate aldolase); lpxB (Lipid A-disaccharide synthase); lpxA (UDP-N-acetylglucosamine acyltransferase); lpxD (UDP-3-O-[3-hydroxylauroyl] glucosamine N-acyltransferase); opr86 (Outer membrane protein Opr86); bamB (Conserved hypothetical protein); PA3827 (Conserved hypothetical protein); PA3828 (Conserved hypothetical protein); lnt (Apolipoprotein N-acyltransferase); lptE (Hypothetical protein); lpxC (UDP-3-O-acyl-N-acetylglucosamine deacetylase); gmhA (Sedoheptulose 7-phosphate isomerase GmhA); kdsD (Arabinose-5-phosphate isomerase KdsD); PA4458 (Conserved hypothetical protein); lptC (Conserved hypothetical protein); lptA-2 (Conserved hypothetical protein); PA4461 (Probable ATP-binding component of ABC transporter); comL (Competence protein ComL); lolB (Probable lipoprotein localization protein LolB); omlA (Outer membrane lipoprotein OmlA precursor); waaA (3-deoxy-D-manno-octulosonic-acid (KDO) transferase); rfaE (LPS biosynthesis protein RfaE); msbA (Transport protein MsbA)
Lipopolysaccharide biosynthesis, and Membrane assembly: gmhB (Conserved hypothetical protein); lgt (Prolipoprotein diacylglyceryl transferase); surA (Peptidyl-prolyl cis-trans isomerase SurA); ostA (Organic solvent tolerance protein OstA precursor); lpxH (Conserved hypothetical protein); lolA (Periplasmic chaperone LolA); kdsB (3-deoxy-manno-octulosonate cytidylyltransferase); lpxK (Tetraacyldisaccharide 4*-kinase); PA2986 (Conserved hypothetical protein); lolD (Probable ATP-binding component of ABC transporter); PA2988 (Conserved hypothetical protein); lpxL (Probable lauroyl acyltransferase); rfaD (ADP-L-glycero-D-mannoheptose 6-epimerase); kdsA (2-dehydro-3-deoxyphosphooctonate aldolase); lpxB (Lipid A-disaccharide synthase); lpxA (UDP-N-acetylglucosamine acyltransferase); lpxD (UDP-3-O-[3-hydroxylauroyl] glucosamine N-acyltransferase); opr86 (Outer membrane protein Opr86); bamB (Conserved hypothetical protein); PA3827 (Conserved hypothetical protein); PA3828 (Conserved hypothetical protein); lnt (Apolipoprotein N-acyltransferase); lptE (Hypothetical protein); lpxC (UDP-3-O-acyl-N-acetylglucosamine deacetylase); gmhA (Sedoheptulose 7-phosphate isomerase GmhA); kdsD (Arabinose-5-phosphate isomerase KdsD); PA4458 (Conserved hypothetical protein); lptC (Conserved hypothetical protein); lptA-2 (Conserved hypothetical protein); PA4461 (Probable ATP-binding component of ABC transporter); comL (Competence protein ComL); lolB (Probable lipoprotein localization protein LolB); omlA (Outer membrane lipoprotein OmlA precursor); waaA (3-deoxy-D-manno-octulosonic-acid (KDO) transferase); rfaE (LPS biosynthesis protein RfaE); msbA (Transport protein MsbA)
Mostly uncharacterized, incl. Glyoxalase/Bleomycin resistance protein/Dihydroxybiphenyl dioxygenase, and Methyltransferase type 11: kptA (Conserved hypothetical protein); PA0467 (Conserved hypothetical protein); PA0468 (Hypothetical protein); PA0469 (Hypothetical protein); PA0557 (Hypothetical protein); PA0558 (Conserved hypothetical protein); PA0800 (Hypothetical protein); PA0801 (Hypothetical protein); PA0802 (Hypothetical protein); PA0803 (Hypothetical protein); PA1346 (Hypothetical protein); PA1347 (Probable transcriptional regulator); PA1348 (Hypothetical protein); PA1349 (Conserved hypothetical protein); PA1350 (Hypothetical protein); PA1351 (Probable sigma-70 factor, ECF subfamily); PA1353 (Hypothetical protein); PA1354 (Hypothetical protein); PA1355 (Hypothetical protein); PA1356 (Hypothetical protein); PA1357 (Conserved hypothetical protein); PA1358 (Hypothetical protein); PA1467 (Hypothetical protein); PA1472 (Conserved hypothetical protein); PA1672 (Hypothetical protein); PA1994 (Hypothetical protein); PA1995 (Hypothetical protein); ppiC1 (Peptidyl-prolyl cis-trans isomerase C1); PA2650 (Conserved hypothetical protein); PA2721 (Hypothetical protein); PA2778 (Hypothetical protein); PA2779 (Hypothetical protein); PA2844 (Conserved hypothetical protein); PA2845 (Hypothetical protein); PA3272 (Probable ATP-dependent DNA helicase); PA4075 (Hypothetical protein); PA4076 (Hypothetical protein); PA4077 (Probable transcriptional regulator); PA4163 (Hypothetical protein); PA4164 (Hypothetical protein); PA4797 (Probable transposase); PA4798 (Hypothetical protein); PA4799 (Hypothetical protein); PA4800 (Hypothetical protein); PA4801 (Hypothetical protein); norM (Hypothetical protein); rep (ATP-dependent DNA helicase Rep)
Mixed, incl. Glyoxalase/Bleomycin resistance protein/Dihydroxybiphenyl dioxygenase, and YCII-related: PA0557 (Hypothetical protein); PA0558 (Conserved hypothetical protein); PA0800 (Hypothetical protein); PA0801 (Hypothetical protein); PA0802 (Hypothetical protein); PA0803 (Hypothetical protein); PA1346 (Hypothetical protein); PA1347 (Probable transcriptional regulator); PA1348 (Hypothetical protein); PA1349 (Conserved hypothetical protein); PA1350 (Hypothetical protein); PA1351 (Probable sigma-70 factor, ECF subfamily); PA1353 (Hypothetical protein); PA1354 (Hypothetical protein); PA1355 (Hypothetical protein); PA1356 (Hypothetical protein); PA1357 (Conserved hypothetical protein); PA1358 (Hypothetical protein); PA1467 (Hypothetical protein); PA1672 (Hypothetical protein); PA2721 (Hypothetical protein); PA2778 (Hypothetical protein); PA2779 (Hypothetical protein); PA2844 (Conserved hypothetical protein); PA2845 (Hypothetical protein); PA3272 (Probable ATP-dependent DNA helicase); PA4163 (Hypothetical protein); PA4164 (Hypothetical protein); norM (Hypothetical protein); rep (ATP-dependent DNA helicase Rep)
Mixed, incl. PhnB-like, and YCII-related: PA0557 (Hypothetical protein); PA0558 (Conserved hypothetical protein); PA1346 (Hypothetical protein); PA1347 (Probable transcriptional regulator); PA1348 (Hypothetical protein); PA1349 (Conserved hypothetical protein); PA1350 (Hypothetical protein); PA1351 (Probable sigma-70 factor, ECF subfamily); PA1353 (Hypothetical protein); PA1354 (Hypothetical protein); PA1355 (Hypothetical protein); PA1356 (Hypothetical protein); PA1357 (Conserved hypothetical protein); PA1358 (Hypothetical protein); PA1467 (Hypothetical protein); PA1672 (Hypothetical protein); PA2721 (Hypothetical protein); PA2844 (Conserved hypothetical protein); PA2845 (Hypothetical protein)
Mixed, incl. PhnB-like, and YCII-related: PA0557 (Hypothetical protein); PA0558 (Conserved hypothetical protein); PA1349 (Conserved hypothetical protein); PA1350 (Hypothetical protein); PA1351 (Probable sigma-70 factor, ECF subfamily); PA1353 (Hypothetical protein); PA1354 (Hypothetical protein); PA1355 (Hypothetical protein); PA1356 (Hypothetical protein); PA1357 (Conserved hypothetical protein); PA1358 (Hypothetical protein); PA2721 (Hypothetical protein)
PhnB-like, and YCII-related: PA1349 (Conserved hypothetical protein); PA1350 (Hypothetical protein); PA1351 (Probable sigma-70 factor, ECF subfamily); PA1353 (Hypothetical protein); PA1354 (Hypothetical protein); PA2721 (Hypothetical protein)
Membrane assembly, and Lipoprotein localization to membrane: lgt (Prolipoprotein diacylglyceryl transferase); surA (Peptidyl-prolyl cis-trans isomerase SurA); ostA (Organic solvent tolerance protein OstA precursor); lolA (Periplasmic chaperone LolA); PA2986 (Conserved hypothetical protein); lolD (Probable ATP-binding component of ABC transporter); PA2988 (Conserved hypothetical protein); opr86 (Outer membrane protein Opr86); bamB (Conserved hypothetical protein); PA3827 (Conserved hypothetical protein); PA3828 (Conserved hypothetical protein); lnt (Apolipoprotein N-acyltransferase); lptE (Hypothetical protein); lptC (Conserved hypothetical protein); lptA-2 (Conserved hypothetical protein); PA4461 (Probable ATP-binding component of ABC transporter); comL (Competence protein ComL); lolB (Probable lipoprotein localization protein LolB); omlA (Outer membrane lipoprotein OmlA precursor); msbA (Transport protein MsbA)
